Beta-alanine biosynthesis in Setaria italica

Class: Amino-acid biosynthesis. Proteins placed by automatic annotation (unreviewed entries).

Other members. Genes: LOC101776256 (K3YSR2)
